# Fatty acid biosynthesis - Pectobacterium punjabense
KEGG pathway ppuj00061
Organism: Pectobacterium punjabense (Prokaryotes > Bacteria > Enterobacteria > Pectobacterium)
The steps and any description are KEGG's general ones. This genome's genes are matched to them by orthology.
Class: Metabolism > Lipid metabolism

## Fatty acid biosynthesis, elongation (module M00083, complete in this genome)
1. Acetyl-[acyl-carrier protein] + Malonyl-[acyl-carrier protein] => Acetoacetyl-[acp]. Acetyl-[acyl-carrier protein] + Malonyl-[acyl-carrier protein] <=> Acetoacetyl-[acp] + CO2 + Acyl-carrier protein (R04355, EC 2.3.1.179, 2.3.1.41). Catalysed by 3-oxoacyl-[acyl-carrier-protein] synthase I: fabB (E2566_14655); 3-oxoacyl-[acyl-carrier-protein] synthase II: fabF (E2566_12990).
2. Acetoacetyl-[acp] <=> (3R)-3-Hydroxybutanoyl-[acyl-carrier protein]. (3R)-3-Hydroxybutanoyl-[acyl-carrier protein] + NADP+ <=> Acetoacetyl-[acp] + NADPH + H+ (R04533, EC 1.1.1.100). Catalysed by 3-oxoacyl-[acyl-carrier protein] reductase: fabG (E2566_13000).
3. (3R)-3-Hydroxybutanoyl-[acyl-carrier protein] <=> But-2-enoyl-[acyl-carrier protein]. (3R)-3-Hydroxybutanoyl-[acyl-carrier protein] <=> But-2-enoyl-[acyl-carrier protein] + H2O (R04428, EC 4.2.1.59). Catalysed by 3-hydroxyacyl-[acyl-carrier protein] dehydratase / trans-2-decenoyl-[acyl-carrier protein] isomerase: fabA (E2566_13250); 3-hydroxyacyl-[acyl-carrier-protein] dehydratase: fabZ (E2566_05485).
4. But-2-enoyl-[acyl-carrier protein] <=> Butyryl-[acp]. Butyryl-[acp] + NAD+ <=> But-2-enoyl-[acyl-carrier protein] + NADH + H+ (R04429, EC 1.3.1.9). Catalysed by enoyl-[acyl-carrier protein] reductase I: fabI (E2566_12115). Alternatively: Butyryl-[acp] + NADP+ <=> But-2-enoyl-[acyl-carrier protein] + NADPH + H+ (R04430, EC 1.3.1.10). Catalysed by enoyl-[acyl-carrier protein] reductase I: fabI.
5. Butyryl-[acp] + Malonyl-[acyl-carrier protein] => 3-Oxohexanoyl-[acp]. Butyryl-[acp] + Malonyl-[acyl-carrier protein] <=> 3-Oxohexanoyl-[acp] + CO2 + Acyl-carrier protein (R04952, EC 2.3.1.179, 2.3.1.41). Catalysed by 3-oxoacyl-[acyl-carrier-protein] synthase I: fabB; 3-oxoacyl-[acyl-carrier-protein] synthase II: fabF.
6. 3-Oxohexanoyl-[acp] <=> (3R)-3-Hydroxyhexanoyl-[acyl-carrier protein]. (3R)-3-Hydroxyhexanoyl-[acyl-carrier protein] + NADP+ <=> 3-Oxohexanoyl-[acp] + NADPH + H+ (R04953, EC 1.1.1.100). Catalysed by 3-oxoacyl-[acyl-carrier protein] reductase: fabG.
7. (3R)-3-Hydroxyhexanoyl-[acyl-carrier protein] <=> trans-Hex-2-enoyl-[acp]. (3R)-3-Hydroxyhexanoyl-[acyl-carrier protein] <=> trans-Hex-2-enoyl-[acp] + H2O (R04954, EC 4.2.1.59). Catalysed by 3-hydroxyacyl-[acyl-carrier protein] dehydratase / trans-2-decenoyl-[acyl-carrier protein] isomerase: fabA; 3-hydroxyacyl-[acyl-carrier-protein] dehydratase: fabZ.
8. trans-Hex-2-enoyl-[acp] <=> Hexanoyl-[acp]. Hexanoyl-[acp] + NAD+ <=> trans-Hex-2-enoyl-[acp] + NADH + H+ (R04955, EC 1.3.1.9). Catalysed by enoyl-[acyl-carrier protein] reductase I: fabI. Alternatively: Hexanoyl-[acp] + NADP+ <=> trans-Hex-2-enoyl-[acp] + NADPH + H+ (R04956, EC 1.3.1.10). Catalysed by enoyl-[acyl-carrier protein] reductase I: fabI.
9. Hexanoyl-[acp] + Malonyl-[acyl-carrier protein] => 3-Oxooctanoyl-[acp]. Hexanoyl-[acp] + Malonyl-[acyl-carrier protein] <=> 3-Oxooctanoyl-[acp] + CO2 + Acyl-carrier protein (R04957, EC 2.3.1.179, 2.3.1.41). Catalysed by 3-oxoacyl-[acyl-carrier-protein] synthase I: fabB; 3-oxoacyl-[acyl-carrier-protein] synthase II: fabF.
10. 3-Oxooctanoyl-[acp] <=> (3R)-3-Hydroxyoctanoyl-[acyl-carrier protein]. (3R)-3-Hydroxyoctanoyl-[acyl-carrier protein] + NADP+ <=> 3-Oxooctanoyl-[acp] + NADPH + H+ (R04536, EC 1.1.1.100). Catalysed by 3-oxoacyl-[acyl-carrier protein] reductase: fabG.
11. (3R)-3-Hydroxyoctanoyl-[acyl-carrier protein] <=> trans-Oct-2-enoyl-[acp]. (3R)-3-Hydroxyoctanoyl-[acyl-carrier protein] <=> trans-Oct-2-enoyl-[acp] + H2O (R04537, EC 4.2.1.59). Catalysed by 3-hydroxyacyl-[acyl-carrier protein] dehydratase / trans-2-decenoyl-[acyl-carrier protein] isomerase: fabA; 3-hydroxyacyl-[acyl-carrier-protein] dehydratase: fabZ.
12. trans-Oct-2-enoyl-[acp] <=> Octanoyl-[acp]. Octanoyl-[acp] + NAD+ <=> trans-Oct-2-enoyl-[acp] + NADH + H+ (R04958, EC 1.3.1.9). Catalysed by enoyl-[acyl-carrier protein] reductase I: fabI. Alternatively: Octanoyl-[acp] + NADP+ <=> trans-Oct-2-enoyl-[acp] + NADPH + H+ (R04959, EC 1.3.1.10). Catalysed by enoyl-[acyl-carrier protein] reductase I: fabI.
13. Octanoyl-[acp] + Malonyl-[acyl-carrier protein] => 3-Oxodecanoyl-[acp]. Octanoyl-[acp] + Malonyl-[acyl-carrier protein] <=> 3-Oxodecanoyl-[acp] + CO2 + Acyl-carrier protein (R04960, EC 2.3.1.179, 2.3.1.41). Catalysed by 3-oxoacyl-[acyl-carrier-protein] synthase I: fabB; 3-oxoacyl-[acyl-carrier-protein] synthase II: fabF.
14. 3-Oxodecanoyl-[acp] <=> (3R)-3-Hydroxydecanoyl-[acyl-carrier protein]. (3R)-3-Hydroxydecanoyl-[acyl-carrier protein] + NADP+ <=> 3-Oxodecanoyl-[acp] + NADPH (R04534, EC 1.1.1.100). Catalysed by 3-oxoacyl-[acyl-carrier protein] reductase: fabG.
15. (3R)-3-Hydroxydecanoyl-[acyl-carrier protein] <=> trans-Dec-2-enoyl-[acp]. (3R)-3-Hydroxydecanoyl-[acyl-carrier protein] <=> trans-Dec-2-enoyl-[acp] + H2O (R04535, EC 4.2.1.59). Catalysed by 3-hydroxyacyl-[acyl-carrier protein] dehydratase / trans-2-decenoyl-[acyl-carrier protein] isomerase: fabA; 3-hydroxyacyl-[acyl-carrier-protein] dehydratase: fabZ.
16. trans-Dec-2-enoyl-[acp] <=> Decanoyl-[acp]. Decanoyl-[acp] + NAD+ <=> trans-Dec-2-enoyl-[acp] + NADH + H+ (R04961, EC 1.3.1.9). Catalysed by enoyl-[acyl-carrier protein] reductase I: fabI. Alternatively: Decanoyl-[acp] + NADP+ <=> trans-Dec-2-enoyl-[acp] + NADPH + H+ (R04962, EC 1.3.1.10). Catalysed by enoyl-[acyl-carrier protein] reductase I: fabI.
17. Decanoyl-[acp] + Malonyl-[acyl-carrier protein] => 3-Oxododecanoyl-[acp]. Decanoyl-[acp] + Malonyl-[acyl-carrier protein] <=> 3-Oxododecanoyl-[acp] + CO2 + Acyl-carrier protein (R04963, EC 2.3.1.179, 2.3.1.41). Catalysed by 3-oxoacyl-[acyl-carrier-protein] synthase I: fabB; 3-oxoacyl-[acyl-carrier-protein] synthase II: fabF.
18. 3-Oxododecanoyl-[acp] <=> (3R)-3-Hydroxydodecanoyl-[acyl-carrier protein]. (3R)-3-Hydroxydodecanoyl-[acyl-carrier protein] + NADP+ <=> 3-Oxododecanoyl-[acp] + NADPH + H+ (R04964, EC 1.1.1.100). Catalysed by 3-oxoacyl-[acyl-carrier protein] reductase: fabG.
19. (3R)-3-Hydroxydodecanoyl-[acyl-carrier protein] <=> trans-Dodec-2-enoyl-[acp]. (3R)-3-Hydroxydodecanoyl-[acyl-carrier protein] <=> trans-Dodec-2-enoyl-[acp] + H2O (R04965, EC 4.2.1.59). Catalysed by 3-hydroxyacyl-[acyl-carrier protein] dehydratase / trans-2-decenoyl-[acyl-carrier protein] isomerase: fabA; 3-hydroxyacyl-[acyl-carrier-protein] dehydratase: fabZ.
20. trans-Dodec-2-enoyl-[acp] <=> Dodecanoyl-[acyl-carrier protein]. Dodecanoyl-[acyl-carrier protein] + NAD+ <=> trans-Dodec-2-enoyl-[acp] + NADH + H+ (R04724, EC 1.3.1.9). Catalysed by enoyl-[acyl-carrier protein] reductase I: fabI. Alternatively: Dodecanoyl-[acyl-carrier protein] + NADP+ <=> trans-Dodec-2-enoyl-[acp] + NADPH + H+ (R04725, EC 1.3.1.10). Catalysed by enoyl-[acyl-carrier protein] reductase I: fabI.
21. Dodecanoyl-[acyl-carrier protein] + Malonyl-[acyl-carrier protein] => 3-Oxotetradecanoyl-[acp]. Dodecanoyl-[acyl-carrier protein] + Malonyl-[acyl-carrier protein] <=> 3-Oxotetradecanoyl-[acp] + CO2 + Acyl-carrier protein (R04726, EC 2.3.1.179, 2.3.1.41). Catalysed by 3-oxoacyl-[acyl-carrier-protein] synthase I: fabB; 3-oxoacyl-[acyl-carrier-protein] synthase II: fabF.
22. 3-Oxotetradecanoyl-[acp] <=> (3R)-3-Hydroxytetradecanoyl-[acyl-carrier protein]. (3R)-3-Hydroxytetradecanoyl-[acyl-carrier protein] + NADP+ <=> 3-Oxotetradecanoyl-[acp] + NADPH + H+ (R04566, EC 1.1.1.100). Catalysed by 3-oxoacyl-[acyl-carrier protein] reductase: fabG.
23. (3R)-3-Hydroxytetradecanoyl-[acyl-carrier protein] <=> trans-Tetradec-2-enoyl-[acp]. (3R)-3-Hydroxytetradecanoyl-[acyl-carrier protein] <=> trans-Tetradec-2-enoyl-[acp] + H2O (R04568, EC 4.2.1.59). Catalysed by 3-hydroxyacyl-[acyl-carrier protein] dehydratase / trans-2-decenoyl-[acyl-carrier protein] isomerase: fabA; 3-hydroxyacyl-[acyl-carrier-protein] dehydratase: fabZ.
24. trans-Tetradec-2-enoyl-[acp] <=> Tetradecanoyl-[acp]. Tetradecanoyl-[acp] + NAD+ <=> trans-Tetradec-2-enoyl-[acp] + NADH + H+ (R04966, EC 1.3.1.9). Catalysed by enoyl-[acyl-carrier protein] reductase I: fabI. Alternatively: Tetradecanoyl-[acp] + NADP+ <=> trans-Tetradec-2-enoyl-[acp] + NADPH + H+ (R04967, EC 1.3.1.10). Catalysed by enoyl-[acyl-carrier protein] reductase I: fabI.
25. Tetradecanoyl-[acp] + Malonyl-[acyl-carrier protein] => 3-Oxohexadecanoyl-[acp]. Tetradecanoyl-[acp] + Malonyl-[acyl-carrier protein] <=> 3-Oxohexadecanoyl-[acp] + CO2 + Acyl-carrier protein (R04968, EC 2.3.1.179, 2.3.1.41). Catalysed by 3-oxoacyl-[acyl-carrier-protein] synthase I: fabB; 3-oxoacyl-[acyl-carrier-protein] synthase II: fabF.
26. 3-Oxohexadecanoyl-[acp] <=> (3R)-3-Hydroxypalmitoyl-[acyl-carrier protein]. (3R)-3-Hydroxypalmitoyl-[acyl-carrier protein] + NADP+ <=> 3-Oxohexadecanoyl-[acp] + NADPH + H+ (R04543, EC 1.1.1.100). Catalysed by 3-oxoacyl-[acyl-carrier protein] reductase: fabG.
27. (3R)-3-Hydroxypalmitoyl-[acyl-carrier protein] <=> trans-Hexadec-2-enoyl-[acp]. (3R)-3-Hydroxypalmitoyl-[acyl-carrier protein] <=> trans-Hexadec-2-enoyl-[acp] + H2O (R04544, EC 4.2.1.59). Catalysed by 3-hydroxyacyl-[acyl-carrier protein] dehydratase / trans-2-decenoyl-[acyl-carrier protein] isomerase: fabA; 3-hydroxyacyl-[acyl-carrier-protein] dehydratase: fabZ.
28. trans-Hexadec-2-enoyl-[acp] <=> Hexadecanoyl-[acp]. Hexadecanoyl-[acp] + NAD+ <=> trans-Hexadec-2-enoyl-[acp] + NADH + H+ (R04969, EC 1.3.1.9). Catalysed by enoyl-[acyl-carrier protein] reductase I: fabI. Alternatively: Hexadecanoyl-[acp] + NADP+ <=> trans-Hexadec-2-enoyl-[acp] + NADPH + H+ (R04970, EC 1.3.1.10). Catalysed by enoyl-[acyl-carrier protein] reductase I: fabI.

## Fatty acid biosynthesis, initiation (module M00082, complete in this genome)
1. Acetyl-CoA <=> Malonyl-CoA. ATP + Acetyl-CoA + HCO3- <=> ADP + Orthophosphate + Malonyl-CoA (R00742, EC 6.4.1.2). Catalysed by acetyl-CoA carboxylase, biotin carboxylase subunit: accC (E2566_01510); acetyl-CoA carboxylase carboxyl transferase subunit alpha: accA (E2566_05510); acetyl-CoA carboxylase carboxyl transferase subunit beta: accD (E2566_14610); acetyl-CoA carboxylase biotin carboxyl carrier protein: accB (E2566_01515).
2. Malonyl-CoA => Malonyl-[acyl-carrier protein]. Malonyl-CoA + Acyl-carrier protein <=> CoA + Malonyl-[acyl-carrier protein] (R01626, EC 2.3.1.39). Catalysed by [acyl-carrier-protein] S-malonyltransferase: fabD (E2566_13005).
3. From the substrate of step 1: Acetyl-CoA => Acetyl-[acyl-carrier protein]. Reaction R01624. No gene is listed for this step.
4. Acetyl-[acyl-carrier protein] + Malonyl-[acyl-carrier protein] => Acetoacetyl-[acp]. Reaction R04355 (fabB, fabF), as in step 1 of module M00083.
- Alternative to steps 3-4: Acetyl-CoA + Malonyl-[acyl-carrier protein] => Acetoacetyl-[acp]. Acetyl-CoA + Malonyl-[acyl-carrier protein] <=> Acetoacetyl-[acp] + CoA + CO2 (R10707, EC 2.3.1.180). Catalysed by 3-oxoacyl-[acyl-carrier-protein] synthase III: E2566_13010, E2566_21010.

## Further reactions
- Hexadecanoic acid => Palmitoyl-CoA. ATP + Hexadecanoic acid + CoA <=> AMP + Palmitoyl-CoA + Diphosphate (R01280, EC 6.2.1.3). Catalysed by long-chain-fatty-acid---CoA ligase: fadD (E2566_10345), E2566_18230.
- Acyl-[acyl-carrier protein] + Malonyl-[acyl-carrier protein] => 3-Oxoacyl-[acyl-carrier protein]. Acyl-[acyl-carrier protein] + Malonyl-[acyl-carrier protein] <=> 3-Oxoacyl-[acyl-carrier protein] + CO2 + Acyl-carrier protein (R02768, EC 2.3.1.179, 2.3.1.41). Catalysed by 3-oxoacyl-[acyl-carrier-protein] synthase I: fabB; 3-oxoacyl-[acyl-carrier-protein] synthase II: fabF.
- 3-Oxoacyl-[acyl-carrier protein] <=> (3R)-3-Hydroxyacyl-[acyl-carrier protein]. (3R)-3-Hydroxyacyl-[acyl-carrier protein] + NADP+ <=> 3-Oxoacyl-[acyl-carrier protein] + NADPH + H+ (R02767, EC 1.1.1.100). Catalysed by 3-oxoacyl-[acyl-carrier protein] reductase: fabG.
- (3R)-3-Hydroxyacyl-[acyl-carrier protein] <=> trans-2,3-Dehydroacyl-[acyl-carrier protein]. (3R)-3-Hydroxyacyl-[acyl-carrier protein] <=> trans-2,3-Dehydroacyl-[acyl-carrier protein] + H2O (R10208, EC 4.2.1.59). Catalysed by 3-hydroxyacyl-[acyl-carrier protein] dehydratase / trans-2-decenoyl-[acyl-carrier protein] isomerase: fabA; 3-hydroxyacyl-[acyl-carrier-protein] dehydratase: fabZ.
- trans-2,3-Dehydroacyl-[acyl-carrier protein] <=> Acyl-[acyl-carrier protein]. Acyl-[acyl-carrier protein] + NAD+ <=> trans-2,3-Dehydroacyl-[acyl-carrier protein] + NADH + H+ (R01403, EC 1.3.1.9). Catalysed by enoyl-[acyl-carrier protein] reductase I: fabI.
- trans-2,3-Dehydroacyl-[acyl-carrier protein] <=> Acyl-[acyl-carrier protein]. Acyl-[acyl-carrier protein] + NADP+ <=> trans-2,3-Dehydroacyl-[acyl-carrier protein] + NADPH + H+ (R01404, EC 1.3.1.10). Catalysed by enoyl-[acyl-carrier protein] reductase I: fabI.
- Hexadecanoyl-[acp] + Malonyl-[acyl-carrier protein] => 3-Oxostearoyl-[acp]. Hexadecanoyl-[acp] + Malonyl-[acyl-carrier protein] <=> 3-Oxostearoyl-[acp] + Acyl-carrier protein + CO2 (R07762, EC 2.3.1.179, 2.3.1.41). Catalysed by 3-oxoacyl-[acyl-carrier-protein] synthase I: fabB; 3-oxoacyl-[acyl-carrier-protein] synthase II: fabF.
- 3-Oxostearoyl-[acp] <=> (3R)-3-Hydroxyoctadecanoyl-[acyl-carrier protein]. 3-Oxostearoyl-[acp] + NADPH + H+ <=> (3R)-3-Hydroxyoctadecanoyl-[acyl-carrier protein] + NADP+ (R07763, EC 1.1.1.100). Catalysed by 3-oxoacyl-[acyl-carrier protein] reductase: fabG.
- (3R)-3-Hydroxyoctadecanoyl-[acyl-carrier protein] <=> (2E)-Octadecenoyl-[acp]. (3R)-3-Hydroxyoctadecanoyl-[acyl-carrier protein] <=> (2E)-Octadecenoyl-[acp] + H2O (R07764, EC 2.3.1.-, 4.2.1.-). Catalysed by 3-hydroxyacyl-[acyl-carrier-protein] dehydratase: fabZ.
- (2E)-Octadecenoyl-[acp] <=> Octadecanoyl-[acyl-carrier protein]. (2E)-Octadecenoyl-[acp] + NADH + H+ <=> Octadecanoyl-[acyl-carrier protein] + NAD+ (R07765, EC 1.3.1.9). Catalysed by enoyl-[acyl-carrier protein] reductase I: fabI.
- trans-Dec-2-enoyl-[acp] <=> cis-Dec-3-enoyl-[acp] (R07639, EC 5.3.3.14). Catalysed by 3-hydroxyacyl-[acyl-carrier protein] dehydratase / trans-2-decenoyl-[acyl-carrier protein] isomerase: fabA.
- Long-chain fatty acid => Long-chain acyl-CoA. ATP + Long-chain fatty acid + CoA <=> AMP + Diphosphate + Long-chain acyl-CoA (R00390, EC 6.2.1.3). Catalysed by long-chain-fatty-acid---CoA ligase: fadD, E2566_18230.

## Other genes on the map
- acpP (E2566_12995): acyl carrier protein [K02078]

## Modules complete in this genome
- beta-Oxidation, acyl-CoA synthesis (M00086)
- Fatty acid biosynthesis, initiation (M00082)
- Fatty acid biosynthesis, elongation (M00083)
